3-deoxy-D-manno-octulosonate biosynthesis in Calditerrivibrio nitroreducens DSM 19672

Class: Carbohydrate biosynthesis. Proteins placed by automatic annotation (unreviewed entries).

Sub-pathway: 3-deoxy-D-manno-octulosonate from D-ribulose 5-phosphate
Step 2 of 3: 3-deoxy-8-phosphooctulonate synthase (EC 2.5.1.55). Genes: Calni_1436 (E4TK68)
  D-arabinose 5-phosphate + phosphoenolpyruvate + H2O = 3-deoxy-alpha-D-manno-2-octulosonate-8-phosphate + phosphate [RHEA:14053]
